1,4-dihydroxy-2-naphthoate biosynthesis in Corynebacterium tuberculostearicum

Class: Quinol/quinone metabolism. Proteins placed by automatic annotation (unreviewed entries).

Sub-pathway: 1,4-dihydroxy-2-naphthoate from chorismate
Step 2 of 7: 2-succinyl-5-enolpyruvyl-6-hydroxy-3-cyclohexene-1-carboxylic-acid synthase (EC 2.2.1.9). Genes: menD (JDP02_10780, A0A8I1HZ45)
  isochorismate + 2-oxoglutarate + H(+) = 5-enolpyruvoyl-6-hydroxy-2-succinyl-cyclohex-3-ene-1-carboxylate + CO2 [RHEA:25593]
Step 4 of 7: o-succinylbenzoate synthase (EC 4.2.1.113). Genes: menC (JDP02_10760, A0A8I1HTT0)
  (1R,6R)-6-hydroxy-2-succinyl-cyclohexa-2,4-diene-1-carboxylate = 2-succinylbenzoate + H2O [RHEA:10196]
Step 6 of 7: 1,4-dihydroxy-2-naphthoyl-CoA synthase (EC 4.1.3.36). Genes: menB (JDP02_10750, A0A7Y9ZXT6)
  2-succinylbenzoyl-CoA + H(+) = 1,4-dihydroxy-2-naphthoyl-CoA + H2O [RHEA:26562]
